A KEGG organism pathway
Organism: Haliotis rufescens (red abalone) (Eukaryotes > Animals > other Protostomes > Mollusks)
Projected from a reference pathway through KEGG orthologs, so not all of it need apply to this organism.

[Reactions]
- Riboflavin => FMN. ATP + Riboflavin <=> ADP + FMN (R00549, EC 2.7.1.26). Catalysed by riboflavin kinase: 125379169.
- FMN => FAD. ATP + FMN <=> Diphosphate + FAD (R00161, EC 2.7.7.2). Catalysed by FAD synthetase: 124120057.
- FMN => Riboflavin. FMN + H2O <=> Riboflavin + Orthophosphate (R00548, EC 3.1.3.2). Catalysed by tartrate-resistant acid phosphatase type 5: 124119629, 124146238; low molecular weight phosphotyrosine protein phosphatase: 124142929; lysosomal acid phosphatase: 124112085, 124112086, 124112092, 124112093, 124115880, 124115899, 124125395, 124135074.

The pathway described above: Riboflavin metabolism - Haliotis rufescens (red abalone)
KEGG pathway hrf00740
Class: Metabolism > Metabolism of cofactors and vitamins
